Pathway: Pyrimidine metabolism - Legionella lansingensis
KEGG pathway llg00240
Organism: Legionella lansingensis (Prokaryotes > Bacteria > other Gammaproteobacteria > Legionella)
The steps and any description are KEGG's general ones. This genome's genes are matched to them by orthology.
Class: Metabolism > Nucleotide metabolism

Pyrimidine deoxyribonucleotide biosynthesis, UDP => dTTP (module M00938, complete in this genome):
1. UDP => dUDP. dUDP + Thioredoxin disulfide + H2O <=> Thioredoxin + UDP (R02018, EC 1.17.4.1). Catalysed by ribonucleoside-diphosphate reductase alpha chain: nrdA (44548918_00773); ribonucleoside-diphosphate reductase beta chain: nrdB (44548918_00772).
2. dUDP <=> dUTP. ATP + dUDP <=> ADP + dUTP (R02331, EC 2.7.4.6). Catalysed by nucleoside-diphosphate kinase: ndk (44548918_01525).
3. dUTP => dUMP. dUTP + H2O <=> dUMP + Diphosphate (R02100, EC 3.6.1.23). Catalysed by dUTP diphosphatase: dut (44548918_00389).
4. dUMP => dTMP. dUMP + 5,10-Methylenetetrahydrofolate <=> Dihydrofolate + dTMP (R02101, EC 2.1.1.45). Catalysed by thymidylate synthase: thyA (44548918_00083).
5. dTMP => dTDP. ATP + dTMP <=> ADP + dTDP (R02094, EC 2.7.4.9). Catalysed by dTMP kinase: tmk (44548918_01354).
6. dTDP <=> dTTP. ATP + dTDP <=> ADP + dTTP (R02093, EC 2.7.4.6). Catalysed by nucleoside-diphosphate kinase: ndk.

Pyrimidine ribonucleotide biosynthesis, UMP => UDP/UTP,CDP/CTP (module M00052, complete in this genome):
1. UMP <=> UDP. ATP + UMP <=> ADP + UDP (R00158, EC 2.7.4.22). Catalysed by uridylate kinase: pyrH (44548918_01285).
2. UDP <=> UTP. ATP + UDP <=> ADP + UTP (R00156, EC 2.7.4.6). Catalysed by nucleoside-diphosphate kinase: ndk.
3. UTP => CTP. ATP + UTP + Ammonia <=> ADP + Orthophosphate + CTP (R00571, EC 6.3.4.2). Catalysed by CTP synthase: pyrG (44548918_01534). Alternatively: ATP + UTP + L-Glutamine + H2O <=> ADP + Orthophosphate + CTP + L-Glutamate (R00573, EC 6.3.4.2). Catalysed by CTP synthase: pyrG.
4. CTP <=> CDP. ATP + CDP <=> ADP + CTP (R00570, EC 2.7.4.6). Catalysed by nucleoside-diphosphate kinase: ndk.

Deoxyribonucleotide biosynthesis, ADP/GDP/CDP/UDP => dATP/dGTP/dCTP/dUTP (module M00053, complete in this genome):
1. ADP => dADP. dADP + Thioredoxin disulfide + H2O <=> Thioredoxin + ADP (R02017, EC 1.17.4.1). Catalysed by ribonucleoside-diphosphate reductase alpha chain: nrdA; ribonucleoside-diphosphate reductase beta chain: nrdB.
2. dADP => dATP. ATP + dADP <=> ADP + dATP (R01137, EC 2.7.4.6). Catalysed by nucleoside-diphosphate kinase: ndk.
3. New starting compound: GDP => dGDP. dGDP + Thioredoxin disulfide + H2O <=> GDP + Thioredoxin (R02019, EC 1.17.4.1). Catalysed by ribonucleoside-diphosphate reductase alpha chain: nrdA; ribonucleoside-diphosphate reductase beta chain: nrdB.
4. dGDP => dGTP. ATP + dGDP <=> ADP + dGTP (R01857, EC 2.7.4.6). Catalysed by nucleoside-diphosphate kinase: ndk.
5. New starting compound: CDP => dCDP. dCDP + Thioredoxin disulfide + H2O <=> Thioredoxin + CDP (R02024, EC 1.17.4.1). Catalysed by ribonucleoside-diphosphate reductase alpha chain: nrdA; ribonucleoside-diphosphate reductase beta chain: nrdB.
6. dCDP <=> dCTP. ATP + dCDP <=> ADP + dCTP (R02326, EC 2.7.4.6). Catalysed by nucleoside-diphosphate kinase: ndk.
7. New starting compound: UDP => dUDP. Reaction R02018 (nrdA, nrdB), as in step 1 of module M00938.
8. dUDP <=> dUTP. Reaction R02331 (ndk), as in step 2 of module M00938.

De novo pyrimidine biosynthesis, glutamine (+ PRPP) => UMP (module M00051, partly present):
1. L-Glutamine => Carbamoyl phosphate. 2 ATP + L-Glutamine + HCO3- + H2O <=> 2 ADP + Orthophosphate + L-Glutamate + Carbamoyl phosphate (R00575, EC 6.3.5.5). Catalysed by carbamoyl-phosphate synthase large subunit: carB (44548918_01992); carbamoyl-phosphate synthase small subunit: carA (44548918_00559).
2. Carbamoyl phosphate => N-Carbamoyl-L-aspartate. Carbamoyl phosphate + L-Aspartate <=> Orthophosphate + N-Carbamoyl-L-aspartate (R01397, EC 2.1.3.2). Catalysed by aspartate carbamoyltransferase catalytic subunit: pyrB (44548918_02149).
3. N-Carbamoyl-L-aspartate <=> (S)-Dihydroorotate. (S)-Dihydroorotate + H2O <=> N-Carbamoyl-L-aspartate (R01993, EC 3.5.2.3). Catalysed by dihydroorotase: pyrC (44548918_02621).
4. (S)-Dihydroorotate <=> Orotate. (S)-Dihydroorotate + Quinone <=> Orotate + Hydroquinone (R01868, EC 1.3.5.2). Catalysed by dihydroorotate dehydrogenase: pyrD (44548918_02047).
5. Orotate + 5-Phospho-alpha-D-ribose 1-diphosphate <=> Orotidine 5'-phosphate. Orotidine 5'-phosphate + Diphosphate <=> Orotate + 5-Phospho-alpha-D-ribose 1-diphosphate (R01870, EC 2.4.2.10). Catalysed by orotate phosphoribosyltransferase: pyrE (44548918_00946).
6. Orotidine 5'-phosphate => UMP. Orotidine 5'-phosphate <=> UMP + CO2 (R00965, EC 4.1.1.23). Catalysed by orotidine-5'-phosphate decarboxylase: pyrF (44548918_01053).

Further reactions:
  3-Oxopropanoate => 3-Hydroxypropanoate. 3-Hydroxypropanoate + NADP+ <=> 3-Oxopropanoate + NADPH + H+ (R09289, EC 1.1.1.-). Catalysed by 3-hydroxy acid dehydrogenase / malonic semialdehyde reductase: ydfG (44548918_01431).
  UMP => Uridine. UMP + H2O <=> Uridine + Orthophosphate (R00963, EC 3.1.3.5). Catalysed by 5'/3'-nucleotidase: surE (44548918_00989).
  Uridine => UMP. ATP + Uridine <=> ADP + UMP (R00964, EC 2.7.1.48). Catalysed by uridine kinase: udk (44548918_00612), 44548918_01891.
  Uracil <=> Pseudouridine 5'-phosphate. Uracil + D-Ribose 5-phosphate <=> Pseudouridine 5'-phosphate + H2O (R01055, EC 4.2.1.70). Catalysed by pseudouridylate synthase: psuG (44548918_01862).
  Uridine => UMP. UTP + Uridine <=> UDP + UMP (R00967). Catalysed by uridine kinase: udk, 44548918_01891.
  Uridine => UMP. GTP + Uridine <=> GDP + UMP (R00968, EC 2.7.1.48). Catalysed by uridine kinase: udk, 44548918_01891.
  Uridine => UMP. ITP + Uridine <=> IDP + UMP (R00970). Catalysed by uridine kinase: udk, 44548918_01891.
  Uridine <=> Uracil. Uridine + Orthophosphate <=> Uracil + alpha-D-Ribose 1-phosphate (R01876, EC 2.4.2.3). Catalysed by uridine phosphorylase: udp (44548918_01044).
  Uridine => UMP. dGTP + Uridine <=> dGDP + UMP (R01880). Catalysed by uridine kinase: udk, 44548918_01891.
  Uridine => UMP. dTTP + Uridine <=> dTDP + UMP (R02097). Catalysed by uridine kinase: udk, 44548918_01891.
  Uridine => UMP. dCTP + Uridine <=> dCDP + UMP (R02327). Catalysed by uridine kinase: udk, 44548918_01891.
  Uridine => UMP. dUTP + Uridine <=> dUDP + UMP (R02332). Catalysed by uridine kinase: udk, 44548918_01891.
  dUMP => dUDP. ATP + dUMP <=> ADP + dUDP (R02098, EC 2.7.4.9). Catalysed by dTMP kinase: tmk.
  dUMP => Deoxyuridine. dUMP + H2O <=> Deoxyuridine + Orthophosphate (R02102, EC 3.1.3.5). Catalysed by 5'/3'-nucleotidase: surE.
  Deoxyuridine <=> Uracil. Deoxyuridine + Orthophosphate <=> Uracil + 2-Deoxy-D-ribose 1-phosphate (R02484, EC 2.4.2.3, 2.4.2.4). Catalysed by uridine phosphorylase: udp; thymidine phosphorylase: deoA (44548918_01099).
  dTMP => Thymidine. dTMP + H2O <=> Thymidine + Orthophosphate (R01569, EC 3.1.3.5). Catalysed by 5'/3'-nucleotidase: surE.
  Thymidine <=> Thymine + 2-Deoxy-D-ribose 1-phosphate. Thymidine + Orthophosphate <=> Thymine + 2-Deoxy-D-ribose 1-phosphate (R01570, EC 2.4.2.4). Catalysed by thymidine phosphorylase: deoA.
  dTTP => dTMP. dTTP + H2O <=> dTMP + Diphosphate (R11323, EC 3.6.1.-). Catalysed by nucleoside triphosphate pyrophosphatase: maf (44548918_00528).
  UTP => UMP. UTP + H2O <=> UMP + Diphosphate (R00662, EC 3.6.1.-). Catalysed by nucleoside triphosphate pyrophosphatase: maf.
  CTP => CMP. CTP + H2O <=> CMP + Diphosphate (R00515, EC 3.6.1.-). Catalysed by nucleoside triphosphate pyrophosphatase: maf.
  Cytidine => CMP. ATP + Cytidine <=> ADP + CMP (R00513, EC 2.7.1.48). Catalysed by uridine kinase: udk, 44548918_01891.
  CMP => Cytidine. CMP + H2O <=> Cytidine + Orthophosphate (R00511, EC 3.1.3.5). Catalysed by 5'/3'-nucleotidase: surE.
  Cytidine => CMP. UTP + Cytidine <=> UDP + CMP (R00516). Catalysed by uridine kinase: udk, 44548918_01891.
  CMP <=> CDP. ATP + CMP <=> ADP + CDP (R00512, EC 2.7.4.25). Catalysed by CMP/dCMP kinase: cmk (44548918_01048).
  dCMP => Deoxycytidine. dCMP + H2O <=> Deoxycytidine + Orthophosphate (R01664, EC 3.1.3.5). Catalysed by 5'/3'-nucleotidase: surE.
  dCMP <=> dCDP. ATP + dCMP <=> ADP + dCDP (R01665, EC 2.7.4.25). Catalysed by CMP/dCMP kinase: cmk.
  2'-Deoxy-5-hydroxymethylcytidine-5'-diphosphate => 2'-Deoxy-5-hydroxymethylcytidine-5'-triphosphate. 2'-Deoxy-5-hydroxymethylcytidine-5'-diphosphate + ATP <=> 2'-Deoxy-5-hydroxymethylcytidine-5'-triphosphate + ADP (R00139, EC 2.7.4.6). Catalysed by nucleoside-diphosphate kinase: ndk.
  Deoxycytidine => Deoxyuridine. Deoxycytidine + H2O <=> Deoxyuridine + Ammonia (R02485, EC 3.5.4.5). Catalysed by cytidine deaminase: cdd (44548918_01071).
  dCTP => dUTP. dCTP + H2O <=> dUTP + Ammonia (R02325, EC 3.5.4.13). Catalysed by dCTP deaminase: dcd (44548918_02613).
  Cytidine => CMP. GTP + Cytidine <=> GDP + CMP (R00517, EC 2.7.1.48). Catalysed by uridine kinase: udk, 44548918_01891.
  Cytidine => CMP. dATP + Cytidine <=> dADP + CMP (R01548). Catalysed by uridine kinase: udk, 44548918_01891.
  Cytidine => Uridine. Cytidine + H2O <=> Uridine + Ammonia (R01878, EC 3.5.4.5). Catalysed by cytidine deaminase: cdd.
  Cytidine => CMP. dGTP + Cytidine <=> dGDP + CMP (R02091). Catalysed by uridine kinase: udk, 44548918_01891.
  Cytidine => CMP. dCTP + Cytidine <=> dCDP + CMP (R02371). Catalysed by uridine kinase: udk, 44548918_01891.
  Cytidine => CMP. dUTP + Cytidine <=> dUDP + CMP (R02372). Catalysed by uridine kinase: udk, 44548918_01891.
  3'-UMP => Uridine. 3'-UMP + H2O <=> Uridine + Orthophosphate (R01877, EC 3.1.3.6). Catalysed by 5'/3'-nucleotidase: surE.
  3'-CMP => Cytidine. 3'-CMP + H2O <=> Cytidine + Orthophosphate (R02370, EC 3.1.3.6). Catalysed by 5'/3'-nucleotidase: surE.

Modules complete in this genome:
  Pyrimidine ribonucleotide biosynthesis, UMP => UDP/UTP,CDP/CTP (M00052)
  Deoxyribonucleotide biosynthesis, ADP/GDP/CDP/UDP => dATP/dGTP/dCTP/dUTP (M00053)
  Pyrimidine deoxyribonucleotide biosynthesis, UDP => dTTP (M00938)
